A KEGG organism pathway
Organism: Clostridium felsineum DSM 794 (Prokaryotes > Bacteria > Clostridia > Clostridium)
Projected from a reference pathway through KEGG orthologs, so not all of it need apply to this organism.

Reaction sequence 1 (genes listed for only part of it):
Step 1: GTP => Formamidopyrimidine nucleoside triphosphate. GTP + H2O <=> Formamidopyrimidine nucleoside triphosphate (R00428, EC 3.5.4.16). Catalysed by GTP cyclohydrolase IA: folE (CLFE_002600).
Step 2: Formamidopyrimidine nucleoside triphosphate => 2,5-Diaminopyrimidine nucleoside triphosphate. Formamidopyrimidine nucleoside triphosphate + H2O <=> 2,5-Diaminopyrimidine nucleoside triphosphate + Formate (R05046, EC 3.5.4.16). Catalysed by GTP cyclohydrolase IA: folE.
Step 3: 2,5-Diaminopyrimidine nucleoside triphosphate <=> 2,5-Diamino-6-(5'-triphosphoryl-3',4'-trihydroxy-2'-oxopentyl)-amino-4-oxopyrimidine (R05048, EC 3.5.4.16). Catalysed by GTP cyclohydrolase IA: folE.
Step 4: 2,5-Diamino-6-(5'-triphosphoryl-3',4'-trihydroxy-2'-oxopentyl)-amino-4-oxopyrimidine => 7,8-Dihydroneopterin 3'-triphosphate. 7,8-Dihydroneopterin 3'-triphosphate + H2O <=> 2,5-Diamino-6-(5'-triphosphoryl-3',4'-trihydroxy-2'-oxopentyl)-amino-4-oxopyrimidine (R04639, EC 3.5.4.16). Catalysed by GTP cyclohydrolase IA: folE.
Step 5: 7,8-Dihydroneopterin 3'-triphosphate => Dihydroneopterin phosphate. Reaction R04638. No gene is listed for this step.
Step 6: Dihydroneopterin phosphate => 7,8-Dihydroneopterin. Reaction R04621. No gene is listed for this step.
Step 7: 7,8-Dihydroneopterin => 6-(Hydroxymethyl)-7,8-dihydropterin. 7,8-Dihydroneopterin <=> Glycolaldehyde + 6-(Hydroxymethyl)-7,8-dihydropterin (R03504, EC 4.1.2.25). Catalysed by dihydroneopterin aldolase / 2-amino-4-hydroxy-6-hydroxymethyldihydropteridine diphosphokinase: sulD (CLFE_009860).
Step 8: 6-(Hydroxymethyl)-7,8-dihydropterin => 6-Hydroxymethyl-7,8-dihydropterin diphosphate. ATP + 6-(Hydroxymethyl)-7,8-dihydropterin <=> AMP + 6-Hydroxymethyl-7,8-dihydropterin diphosphate (R03503, EC 2.7.6.3). Catalysed by dihydroneopterin aldolase / 2-amino-4-hydroxy-6-hydroxymethyldihydropteridine diphosphokinase: sulD.
Step 9: From the product of step 7: 6-(Hydroxymethyl)-7,8-dihydropterin => Dihydropteroate. 6-(Hydroxymethyl)-7,8-dihydropterin + 4-Aminobenzoate <=> Dihydropteroate + H2O (R03066, EC 2.5.1.15). Catalysed by dihydropteroate synthase: folP_1 (CLFE_009870), folP_2 (CLFE_038770).
Step 10: From the product of step 8: 6-Hydroxymethyl-7,8-dihydropterin diphosphate => Dihydropteroate. 6-Hydroxymethyl-7,8-dihydropterin diphosphate + 4-Aminobenzoate <=> Diphosphate + Dihydropteroate (R03067, EC 2.5.1.15). Catalysed by dihydropteroate synthase: folP_1, folP_2.
Step 11: Dihydropteroate => Dihydrofolate. ATP + Dihydropteroate + L-Glutamate <=> ADP + Orthophosphate + Dihydrofolate (R02237, EC 6.3.2.12, 6.3.2.17). Catalysed by dihydrofolate synthase / folylpolyglutamate synthase: fpgS (CLFE_030340).
Step 12: Dihydrofolate <=> Tetrahydrofolate. Tetrahydrofolate + NAD+ <=> Dihydrofolate + NADH + H+ (R00936, EC 1.5.1.3). Catalysed by dihydrofolate reductase: CLFE_039400. Alternatively: Tetrahydrofolate + NADP+ <=> Dihydrofolate + NADPH + H+ (R00939, EC 1.5.1.3). Catalysed by dihydrofolate reductase: CLFE_039400.

Reaction sequence 2 (genes listed for only part of it):
Step 1: GTP => Formamidopyrimidine nucleoside triphosphate. Reaction R00428 (folE), as in step 1 of reaction sequence 1.
Step 2: Formamidopyrimidine nucleoside triphosphate => 2,5-Diaminopyrimidine nucleoside triphosphate. Reaction R05046 (folE), as in step 2 of reaction sequence 1.
Step 3: 2,5-Diaminopyrimidine nucleoside triphosphate => 2,5-Diamino-6-(5'-triphosphoryl-3',4'-trihydroxy-2'-oxopentyl)-amino-4-oxopyrimidine. Reaction R05048 (folE), as in step 3 of reaction sequence 1.
Step 4: 2,5-Diamino-6-(5'-triphosphoryl-3',4'-trihydroxy-2'-oxopentyl)-amino-4-oxopyrimidine => 7,8-Dihydroneopterin 3'-triphosphate. Reaction R04639 (folE), as in step 4 of reaction sequence 1.
Step 5: 7,8-Dihydroneopterin 3'-triphosphate => 6-Carboxy-5,6,7,8-tetrahydropterin. 7,8-Dihydroneopterin 3'-triphosphate + H2O <=> 6-Carboxy-5,6,7,8-tetrahydropterin + Acetaldehyde + Triphosphate (R09959, EC 4.1.2.50). Catalysed by 6-pyruvoyltetrahydropterin/6-carboxytetrahydropterin synthase: CLFE_002620.
Step 6: 6-Carboxy-5,6,7,8-tetrahydropterin => 7-Carboxy-7-carbaguanine. 6-Carboxy-5,6,7,8-tetrahydropterin <=> 7-Carboxy-7-carbaguanine + Ammonia (R10002, EC 4.3.99.3). Catalysed by 7-carboxy-7-deazaguanine synthase: queE_1 (CLFE_002610).
Step 7: 7-Carboxy-7-carbaguanine => 7-Cyano-7-carbaguanine. 2 ATP + Ammonia + 7-Carboxy-7-carbaguanine <=> 2 AMP + 2 Diphosphate + 7-Cyano-7-carbaguanine (R09978, EC 6.3.4.20). Catalysed by 7-cyano-7-deazaguanine synthase: queC (CLFE_002590).
Step 8: 7-Cyano-7-carbaguanine => 7-Aminomethyl-7-carbaguanine. Reaction R07605. No gene is listed for this step.

Reaction sequence 3 (genes listed for only part of it):
Step 1: GTP => (8S)-3',8-Cyclo-7,8-dihydroguanosine 5'-triphosphate. GTP + S-Adenosyl-L-methionine + Reduced acceptor <=> (8S)-3',8-Cyclo-7,8-dihydroguanosine 5'-triphosphate + 5'-Deoxyadenosine + L-Methionine + Acceptor (R09394, EC 4.1.99.22). Catalysed by GTP 3',8-cyclase: moaA_1 (CLFE_001870).
Step 2: (8S)-3',8-Cyclo-7,8-dihydroguanosine 5'-triphosphate => Precursor Z. (8S)-3',8-Cyclo-7,8-dihydroguanosine 5'-triphosphate + H2O <=> Precursor Z + Diphosphate (R11372, EC 4.6.1.17). Catalysed by cyclic pyranopterin monophosphate synthase: moaC (CLFE_001860).
Step 3: Precursor Z => Molybdopterin. Reaction R09395. No gene is listed for this step.
Step 4: Molybdopterin => Adenylated molybdopterin. ATP + Molybdopterin <=> Diphosphate + Adenylated molybdopterin (R09726, EC 2.7.7.75). Catalysed by molybdopterin adenylyltransferase: mog (CLFE_001970).
Step 5: Adenylated molybdopterin => Molybdoenzyme molybdenum cofactor. Adenylated molybdopterin + Molybdate <=> Molybdoenzyme molybdenum cofactor + AMP + H2O (R09735, EC 2.10.1.1). Catalysed by molybdopterin molybdotransferase: moeA (CLFE_001940).

Further reactions:
* GTP => 2,5-Diamino-6-(5-phospho-D-ribosylamino)pyrimidin-4(3H)-one. GTP + 4 H2O <=> Formate + 2,5-Diamino-6-(5-phospho-D-ribosylamino)pyrimidin-4(3H)-one + 2 Orthophosphate (R00425, EC 3.5.4.25). Catalysed by 3,4-dihydroxy 2-butanone 4-phosphate synthase / GTP cyclohydrolase II: ribBA (CLFE_037760).
* 7,8-Dihydroneopterin 3'-triphosphate => 6-Pyruvoyltetrahydropterin. 7,8-Dihydroneopterin 3'-triphosphate <=> 6-Pyruvoyltetrahydropterin + Triphosphate (R04286, EC 4.2.3.12). Catalysed by 6-pyruvoyltetrahydropterin/6-carboxytetrahydropterin synthase: CLFE_002620.
* 4-(beta-D-Ribofuranosyl)aniline 5'-phosphate + 6-Hydroxymethyl-7,8-dihydropterin diphosphate => N-[(7,8-Dihydropterin-6-yl)methyl]-4-(beta-D-ribofuranosyl)aniline 5'-phosphate. 6-Hydroxymethyl-7,8-dihydropterin diphosphate + 4-(beta-D-Ribofuranosyl)aniline 5'-phosphate <=> N-[(7,8-Dihydropterin-6-yl)methyl]-4-(beta-D-ribofuranosyl)aniline 5'-phosphate + Diphosphate (R10339, EC 2.5.1.105). Catalysed by 7,8-dihydropterin-6-yl-methyl-4-(beta-D-ribofuranosyl)aminobenzene 5'-phosphate synthase: CLFE_032280.
* Dihydrofolate <=> Folate. Dihydrofolate + NAD+ <=> Folate + NADH + H+ (R02235, EC 1.5.1.3). Catalysed by dihydrofolate reductase: CLFE_039400.
* Folate => Tetrahydrofolate. Tetrahydrofolate + 2 NAD+ <=> Folate + 2 NADH + 2 H+ (R00937, EC 1.5.1.3). Catalysed by dihydrofolate reductase: CLFE_039400.
* Tetrahydrofolate <=> THF-L-glutamate. ATP + Tetrahydrofolate + L-Glutamate <=> ADP + Orthophosphate + THF-L-glutamate (R00942, EC 6.3.2.17). Catalysed by dihydrofolate synthase / folylpolyglutamate synthase: fpgS.
* Folate => Tetrahydrofolate. Tetrahydrofolate + 2 NADP+ <=> Folate + 2 NADPH + 2 H+ (R00940, EC 1.5.1.3). Catalysed by dihydrofolate reductase: CLFE_039400.
* Dihydrofolate <=> Folate. Dihydrofolate + NADP+ <=> Folate + NADPH + H+ (R02236, EC 1.5.1.3). Catalysed by dihydrofolate reductase: CLFE_039400.
* 7,8-Dihydrobiopterin => Tetrahydrobiopterin. Tetrahydrobiopterin + NADP+ <=> 7,8-Dihydrobiopterin + NADPH + H+ (R11765, EC 1.5.1.3). Catalysed by dihydrofolate reductase: CLFE_039400.
* THF-polyglutamate <=> THF-polyglutamate. ATP + THF-polyglutamate(n) + L-Glutamate <=> ADP + Orthophosphate + THF-polyglutamate(n+1) (R04241, EC 6.3.2.17). Catalysed by dihydrofolate synthase / folylpolyglutamate synthase: fpgS.

Compounds on the reference map, across all species:
GTP; Tetrahydrofolate; 5-Phospho-alpha-D-ribose 1-diphosphate; 4-Hydroxybenzoate; Chorismate; Glycolaldehyde; Dihydrobiopterin; Tetrahydrobiopterin; Dihydrofolate; Folate; 4-Aminobenzoate; Sepiapterin; Dihydropteroate; 5,6,7,8-Tetrahydromethanopterin; 6-(Hydroxymethyl)-7,8-dihydropterin; 2,5-Diamino-6-(5-phospho-D-ribosylamino)pyrimidin-4(3H)-one; Pyrimidodiazepine; 7,8-Dihydrobiopterin; THF-polyglutamate; 6-Pyruvoyltetrahydropterin; 6-Lactoyl-5,6,7,8-tetrahydropterin; 6-Hydroxymethyl-7,8-dihydropterin diphosphate; 7,8-Dihydroneopterin; 7,8-Dihydroneopterin 3'-triphosphate; Formamidopyrimidine nucleoside triphosphate; 2,5-Diaminopyrimidine nucleoside triphosphate; Molybdopterin; Dihydroneopterin phosphate; Neopterin; 7,8-Dihydromethanopterin; 2,5-Diamino-6-(5'-triphosphoryl-3',4'-trihydroxy-2'-oxopentyl)-amino-4-oxopyrimidine; Biopterin; THF-L-glutamate; 4-Amino-4-deoxychorismate; 4a-Hydroxytetrahydrobiopterin; 7-Cyano-7-carbaguanine; 7-Aminomethyl-7-carbaguanine; Molybdoenzyme molybdenum cofactor; Precursor Z; Tetrahydrosarcinapterin; Adenylated molybdopterin; Guanylyl molybdenum cofactor; 6-Carboxy-5,6,7,8-tetrahydropterin; 7-Carboxy-7-carbaguanine; L-threo-Tetrahydrobiopterin; 4-(beta-D-Ribofuranosyl)aniline 5'-phosphate; N-[(7,8-Dihydropterin-6-yl)methyl]-4-(beta-D-ribofuranosyl)aniline 5'-phosphate; 7,8-Dihydroneopterin 2'-phosphate; 7,8-Dihydroneopterin 2',3'-cyclic phosphate; 5,6,7,8-Tetrahydromonapterin; 7,8-Dihydromonapterin; 7,8-Dihydroxanthopterin; 7,8-Dihydromonapterin 3'-triphosphate; 4-(beta-D-Ribofuranosyl)phenol 5'-phosphate; (8S)-3',8-Cyclo-7,8-dihydroguanosine 5'-triphosphate; Cytidylyl molybdenum cofactor; Thio-molybdenum cofactor; 6-(1'-Hydroxy-2'-oxopropyl)-tetrahydropterin

Name of this pathway: Folate biosynthesis - Clostridium felsineum DSM 794
KEGG pathway cfb00790
Class: Metabolism > Metabolism of cofactors and vitamins

Related pathways:
* Purine metabolism; Benzoate degradation; Phenylalanine, tyrosine and tryptophan biosynthesis; One carbon pool by folate; Methane metabolism
